Glycolysis in Miniimonas S16

Genome GCF_003074035.1 (Actinomycetota); 11 of 18 orthologous groups present.

- Pgi, Glucose-6-phosphate isomerase (COG0166; EC 5.3.1.9): DCS86_RS07715 (WP_108720072.1, 559 aa)
  alpha-D-glucose 6-phosphate = beta-D-fructose 6-phosphate
- PfkA, 6-phosphofructokinase, ATP- or PPi-dependent (COG0205; EC 2.7.1.11;EC 2.7.1.90): DCS86_RS00010 (WP_108717309.1, 341 aa), DCS86_RS01575 (WP_108717547.1, 407 aa), DCS86_RS03775 (WP_108717881.1, 374 aa)
  beta-D-fructose 6-phosphate + ATP = beta-D-fructose 1,6-bisphosphate + ADP + H(+); beta-D-fructose 6-phosphate + diphosphate = beta-D-fructose 1,6-bisphosphate + phosphate + H(+)
- RbsK, 6-phosphofructokinase, ribokinase family (COG0524; EC 2.7.1.11): DCS86_RS04615 (WP_108718017.1, 310 aa), DCS86_RS09940 (WP_108718865.1, 322 aa), DCS86_RS10010 (WP_199916457.1, 306 aa), DCS86_RS10355 (WP_108718923.1, 308 aa), DCS86_RS10685 (WP_199916465.1, 376 aa)
  beta-D-fructose 6-phosphate + ATP = beta-D-fructose 1,6-bisphosphate + ADP + H(+)
- Fba, Fructose bisphosphate aldolase, class II (COG0191; EC 4.1.2.13): DCS86_RS06845 (WP_108718375.1, 340 aa)
  beta-D-fructose 1,6-bisphosphate = D-glyceraldehyde 3-phosphate + dihydroxyacetone phosphate
- FbaB, Fructose bisphosphate aldolase, class IA (COG1830; EC 4.1.2.13): DCS86_RS09935 (WP_199916456.1, 295 aa)
  beta-D-fructose 1,6-bisphosphate = D-glyceraldehyde 3-phosphate + dihydroxyacetone phosphate
- TpiA, Triosephosphate isomerase (COG0149; EC 5.3.1.1): DCS86_RS00120 (WP_108719845.1, 253 aa)
  D-glyceraldehyde 3-phosphate = dihydroxyacetone phosphate
- GapA, Glyceraldehyde-3-phosphate dehydrogenase (COG0057; EC 1.2.1.12): DCS86_RS00110 (WP_108717327.1, 335 aa)
  D-glyceraldehyde 3-phosphate + phosphate + NAD(+) = (2R)-3-phospho-glyceroyl phosphate + NADH + H(+)
- Pgk, 3-phosphoglycerate kinase (COG0126; EC 2.7.2.3): DCS86_RS00115 (WP_108717328.1, 402 aa)
  (2R)-3-phosphoglycerate + ATP = (2R)-3-phospho-glyceroyl phosphate + ADP
- GpmA, Phosphoglycerate mutase, BPG-dependent (COG0588; EC 5.4.2.11): DCS86_RS11465 (WP_108719098.1, 245 aa), DCS86_RS15605 (WP_108719765.1, 260 aa)
  (2R)-2-phosphoglycerate = (2R)-3-phosphoglycerate
- Eno, Enolase (COG0148; EC 4.2.1.11): DCS86_RS04815 (WP_108718049.1, 425 aa)
  (2R)-2-phosphoglycerate = phosphoenolpyruvate + H2O
- PykF, Pyruvate kinase (COG0469; EC 2.7.1.40): DCS86_RS16040 (WP_108719834.1, 479 aa)
  pyruvate + ATP = phosphoenolpyruvate + ADP + H(+)
Not found in this genome: Glk (COG0837), Hxk (COG5026), OxdD (COG2140), Pfk2 (COG4809), Fba1 (COG3588), GpmI (COG0696), ApgM (COG3635)
